Organism: Parerythrobacter jejuensis. Proteins placed by automatic annotation (unreviewed entries).

Sub-pathway: 5,6,7,8-tetrahydrofolate from 7,8-dihydrofolate
Step 1 of 1: dihydrofolate reductase (EC 1.5.1.3). Genes: GRI94_03255 (A0A845AQQ6)
  (6S)-5,6,7,8-tetrahydrofolate + NADP(+) = 7,8-dihydrofolate + NADPH + H(+) [RHEA:15009]

Not placed at a step:
Other members. Genes: folK (GRI94_05690, A0A845AS29)

Pathway: tetrahydrofolate biosynthesis (cofactor biosynthesis) in Parerythrobacter jejuensis.
